AGORA2 Candidatus Nitrososphaera gargensis Ga9 2: Purine synthesis
Organism: Candidatus Nitrososphaera gargensis Ga9 2
10 reactions and 15 genes.

- N6-(1,2-Dicarboxyethyl)-AMP <-> AMP + Fumarate in the cytosol. adenylsuccinate lyase (EC 4.3.2.2), encoded by g.238840.CDS.245 or g.238840.CDS.245.
- (S)-2-[5-Amino-1-(5-phospho-D-ribosyl)imidazole-4-carboxamido]succinate <-> 5-Amino-1-(5-Phospho-D-ribosyl)imidazole-4-carboxamide + Fumarate in the cytosol. adenylosuccinate lyase (EC 4.3.2.2), encoded by g.238840.CDS.245 or g.238840.CDS.245.
- L-glutamine + Water + 5-Phospho-alpha-D-ribose 1-diphosphate -> L-glutamate + Diphosphate + 5-Phospho-beta-D-ribosylamine in the cytosol. Glutamine Phosphoribosyldiphosphate Amidotransferase (EC 2.4.2.14), encoded by (g.238840.CDS.1859 or g.238840.CDS.1816) or g.238840.CDS.1849.
- ATP + Glycine + 5-Phospho-beta-D-ribosylamine -> ADP + N1-(5-Phospho-D-ribosyl)glycinamide + proton + hydrogenphosphate in the cytosol. phosphoribosylglycinamide synthetase (EC 6.3.4.13), encoded by g.238840.CDS.2638 or g.238840.CDS.1506.
- 10-Formyltetrahydrofolate + N1-(5-Phospho-D-ribosyl)glycinamide -> N2-Formyl-N1-(5-phospho-D-ribosyl)glycinamide + proton + 5,6,7,8-Tetrahydrofolate in the cytosol. phosphoribosylglycinamide formyltransferase, irreversible (EC 2.1.2.2), encoded by g.238840.CDS.36 or g.238840.CDS.36.
- ATP + N2-Formyl-N1-(5-phospho-D-ribosyl)glycinamide + L-glutamine + Water -> ADP + 2-(Formamido)-N1-(5-phospho-D-ribosyl)acetamidine + L-glutamate + proton + hydrogenphosphate in the cytosol. Phosphoribosylformylglycinamidine Synthase (EC 6.3.5.3), encoded by g.238840.CDS.1530 and g.238840.CDS.1798 and g.238840.CDS.1672.
- ATP + 2-(Formamido)-N1-(5-phospho-D-ribosyl)acetamidine -> ADP + 5-amino-1-(5-phospho-D-ribosyl)imidazole + 2 proton + hydrogenphosphate in the cytosol. phosphoribosylaminoimidazole synthase (EC 6.3.3.1), encoded by g.238840.CDS.683 or g.238840.CDS.683.
- 5-amino-1-(5-phospho-D-ribosyl)imidazole + ATP + Bicarbonate -> 5-amino-1-(5-phospho-D-ribosyl)imidazole-4-carboxylate + ADP + proton + hydrogenphosphate in the cytosol. Phosphoribosylaminoimidazole carboxylase (EC 4.1.1.21), encoded by g.238840.CDS.1666 and g.238840.CDS.1752.
- 5-amino-1-(5-phospho-D-ribosyl)imidazole-4-carboxylate + L-aspartate + ATP -> (S)-2-[5-Amino-1-(5-phospho-D-ribosyl)imidazole-4-carboxamido]succinate + ADP + proton + hydrogenphosphate in the cytosol. phosphoribosylaminoimidazolesuccinocarboxamide synthase (EC 6.3.2.6), encoded by g.238840.CDS.1584 or g.238840.CDS.683.
- Water + IMP <-> 5-Formamido-1-(5-phospho-D-ribosyl)imidazole-4-carboxamide in the cytosol. IMP Cyclohydrolase (EC 2.1.2.3, 3.5.4.10), encoded by g.238840.CDS.667.

Genes: g.238840.CDS.245, g.238840.CDS.1666, g.238840.CDS.1752, g.238840.CDS.36, g.238840.CDS.1859, g.238840.CDS.1816, g.238840.CDS.1849, g.238840.CDS.667, g.238840.CDS.2638, g.238840.CDS.1506, g.238840.CDS.683, g.238840.CDS.1584, g.238840.CDS.1530, g.238840.CDS.1798, g.238840.CDS.1672